Organism: Paenibacillus vortex V453. Proteins placed by automatic annotation (unreviewed entries).

Sub-pathway: D-glyceraldehyde 3-phosphate and glycerone phosphate from D-tagatose 6-phosphate
Step 1 of 2: tagatose-6-phosphate kinase (EC 2.7.1.144). Genes: PVOR_27100 (A0A2R9SNN2)
  D-tagatofuranose 6-phosphate + ATP = D-tagatofuranose 1,6-bisphosphate + ADP + H(+) [RHEA:12420]

Pathway: D-tagatose 6-phosphate degradation (carbohydrate metabolism) in Paenibacillus vortex V453.
